MapMan bin: Chromatin organisation > post-translational histone modification > histone acetylation > NuA4 histone acetyltransferase complex > Piccolo module > component EPL1
Species: Davidia involucrata
Database: MapMan bin assignment (PLAZA 5.0)
Identifier: 12.3.1.1.1.1
Parent bin: Chromatin organisation > post-translational histone modification > histone acetylation > NuA4 histone acetyltransferase complex > Piccolo module

Genes assigned to this bin (2):
- Dinv24535
- Dinv30973
